MapMan bin: DNA damage response > base excision repair (BER) > uracil repair DNA glycosylase (UNG)
Species: Solanum lycopersicum
Database: MapMan bin assignment (PLAZA 5.0)
Identifier: 14.5.9
Parent bin: DNA damage response > base excision repair (BER)

Genes assigned to this bin (1):
- LOC101255344 (uracil-DNA glycosylase, mitochondrial)
